Pathway: Bacterial secretion system - Streptomyces viridifaciens
KEGG pathway svr03070
Organism: Streptomyces viridifaciens (Prokaryotes > Bacteria > Actinomycetota > Streptomyces)
The steps and any description are KEGG's general ones. This genome's genes are matched to them by orthology.
Class: Environmental Information Processing > Membrane transport

Genes:
- secD (CP971_27135): protein translocase subunit SecD [K03072]
- secF (CP971_27140): protein translocase subunit SecF [K03074]
- secE (CP971_19455): preprotein translocase subunit SecE [K03073]
- secG (CP971_09440): preprotein translocase subunit SecG [K03075]
- secY (CP971_19800): preprotein translocase subunit SecY [K03076]
- yajC (CP971_27130): preprotein translocase subunit YajC [K03210]
- yidC (CP971_16475): membrane protein insertase YidC [K03217]
- CP971_21530: YidC/Oxa1 family membrane protein insertase [K03217]
- secA (CP971_20895): preprotein translocase subunit SecA [K03070; EC 7.4.2.8]
- ftsY (CP971_11090): signal recognition particle-docking protein FtsY [K03110]
- CP971_11060: signal recognition particle protein [K03106; EC 3.6.5.4]
- tatA (CP971_18235): twin-arginine translocase TatA/TatE family subunit [K03116]
- tatA (CP971_26550): twin-arginine translocase TatA/TatE family subunit [K03116]
- CP971_12765: Sec-independent protein translocase subunit TatB [K03117]
- tatC (CP971_26555): twin-arginine translocase subunit TatC [K03118]
